Complex: Predicted complex DBR1-DRN1
Organism: Saccharomyces cerevisiae S288C
Complex Portal accession: CPX-27548

Components:
- DBR1 (Lariat debranching enzyme, UniProt P24309)
- DRN1 (CWF19-like protein DRN1, UniProt P53255)

Evidence: machine learning method evidence used in automatic assertion (ECO:0008004)